Organism: Arabidopsis thaliana
Source: PlantRegMap

Targets with a motif in open or footprinted chromatin (258):
ABCG31, ABP1, ABS2, AGK2, AGO1, AGO2, AO1, APD2, AR192, ARFB1C, ASG1, ASIL1, AT-HSFB2B, AT1G02420, AT1G03070, AT1G04570, AT1G07200, AT1G07280, AT1G09150, AT1G09421, AT1G11100, AT1G12470, AT1G13360, AT1G14200, AT1G14205,
AT1G14340, AT1G16040, AT1G21770, AT1G22110, AT1G27350, AT1G30070, AT1G31040, AT1G31130, AT1G35350, AT1G35660, AT1G36730, AT1G36732, AT1G50740, AT1G51340, AT1G54050, AT1G55530, AT1G56165, AT1G58170, AT1G59860, AT1G61460, AT1G61470, AT1G62510, AT1G66080, AT1G67000, AT1G69250,
AT1G71000, AT1G73240, AT1G73750, AT1G75980, AT1G77420, AT1G78310, AT2G02750, AT2G06000, AT2G17020, AT2G17030, AT2G17036, AT2G19310, AT2G20560, AT2G20940, AT2G20950, AT2G23910, AT2G25950, AT2G26970, AT2G27580, AT2G29500, AT2G30000, AT2G32140, AT2G32520, AT2G36030, AT2G37800,
AT2G41160, AT2G44130, AT2G45700, AT2G46230, AT2G46787, AT2G47720, AT3G02860, AT3G03610, AT3G09440, AT3G09980, AT3G10190, AT3G13680, AT3G14200, AT3G18779, AT3G19520, AT3G26510, AT3G27100, AT3G45440, AT3G47543, AT3G47550, AT3G49720, AT3G55573, AT3G55900, AT3G55910, AT3G58193,
AT3G60540, AT3G61700, AT3G61898, AT4G01020, AT4G09150, AT4G10110, AT4G14270, AT4G14300, AT4G15545, AT4G22740, AT4G23680, AT4G27652, AT4G30490, AT4G33660, AT4G38060, AT5G01350, AT5G01460, AT5G02430, AT5G03560, AT5G03705, AT5G03710, AT5G03980, AT5G03990, AT5G04610, AT5G04840,
AT5G06550, AT5G11250, AT5G13760, AT5G14020, AT5G15400, AT5G16160, AT5G16810, AT5G18340, AT5G23480, AT5G25280, AT5G39785, AT5G41950, AT5G46170, AT5G47420, AT5G48480, AT5G48490, AT5G51055, AT5G53440, AT5G54940, AT5G57250, AT5G58110, AT5G60963, AT5G61820, AT5G62200, AT5G64572,
ATERDJ3A, ATS9, BAG6, BGAL16, BGLU10, BI1, BIL4, BIOF, BOB1, BSM, BTI2, BZIP28, CAD5, CAT8, CDC48, CDSP32, CLPB4, CNGC13, COBL2, COPT6, cpHsc70-1, cpHsc70-2, CPN10, CPN20, CPN60A,
Cpn60beta2, CR88, CSN5B, CYP71B34, CYTC-2, DDI1, DER1, DIP2, DREB2A, DRG1, EMB1241, EPF2, EPR1, EXO70H4, FBA6, FIB, FLA1, ftsh4, GAPC1, GolS1, GSTF7, GSTU2, HSC70-1, HSF A4A, HSFA2,
HSFA7A, HSP60, HSP60-3A, Hsp70-15, Hsp70-2, Hsp70b, HSP81-2, HSP81-3, HSP90.1, IKU2, J2, J3, LOS2, LWD2, MAC5A, MAP3KA, MBF1C, MIR156h, MIR166b, MIR850, MSH7, NAC069, NAC074, NAC2, NADP-ME1,
NF-YC2, NIMIN-3, PARG2, PERK14, PHB3, PIS2, PWP2, RANBP1, RBL13, RBL14, RKD5, ROC1, ROF1, RPB5E, RPL10B, RPS6, RTFL11, SGT1A, SK18, SNRK2.3, SOL1, SR30, SR45a, SYN1, TOC75-IV,
TPX1, UBC11, UBC2, UCNL, WEB1, XRCC3, ZAT6, ZCF37

Regulon: AT-HSFB2B targets
Transcription factor gene: AT4G11660
